A KEGG organism pathway
Organism: Solitalea lacus (Prokaryotes > Bacteria > Bacteroidota > Solitalea)
Genes are placed on KEGG's reference pathway by orthology. The organism may not use every step.

## Reactions
  Octadecanoyl-[acyl-carrier protein] => Oleoyl-[acyl-carrier protein]. Octadecanoyl-[acyl-carrier protein] + 2 Reduced ferredoxin + Oxygen + 2 H+ <=> Oleoyl-[acyl-carrier protein] + 2 Oxidized ferredoxin + 2 H2O (R03370, EC 1.14.19.2). Catalysed by acyl-[acyl-carrier protein] desaturase: L2B55_04570.
  Stearoyl-CoA => Oleoyl-CoA. Stearoyl-CoA + 2 Ferrocytochrome b5 + Oxygen + 2 H+ <=> Oleoyl-CoA + 2 Ferricytochrome b5 + 2 H2O (R02222, EC 1.14.19.1). Catalysed by stearoyl-CoA desaturase (Delta-9 desaturase): L2B55_01070, L2B55_11240.
  Palmitoyl-CoA => Palmitoleoyl-CoA. Palmitoyl-CoA + 2 Ferrocytochrome b5 + Oxygen + 2 H+ <=> Palmitoleoyl-CoA + 2 Ferricytochrome b5 + 2 H2O (R12173, EC 1.14.19.1). Catalysed by stearoyl-CoA desaturase (Delta-9 desaturase): L2B55_01070, L2B55_11240.

The pathway described above: Biosynthesis of unsaturated fatty acids - Solitalea lacus
KEGG pathway slas01040
Class: Metabolism > Lipid metabolism
